Organism: Edaphosphingomonas laterariae. Proteins placed by automatic annotation (unreviewed entries).

Sub-pathway: spermidine from putrescine
Step 1 of 1: spermidine synthase (EC 2.5.1.16). Genes: speE (SAMN06295912_103151, A0A239D071)
  S-adenosyl 3-(methylsulfanyl)propylamine + putrescine = S-methyl-5'-thioadenosine + spermidine + H(+) [RHEA:12721]

Pathway: spermidine biosynthesis (amine and polyamine biosynthesis) in Edaphosphingomonas laterariae.
